UDP-alpha-D-glucuronate biosynthesis in Cryptosporidium ubiquitum

Class: Nucleotide-sugar biosynthesis. Proteins placed by automatic annotation (unreviewed entries).

Sub-pathway: UDP-alpha-D-glucuronate from UDP-alpha-D-glucose
Step 1 of 1: UDP-glucose 6-dehydrogenase (EC 1.1.1.22). Genes: cubi_03317 (A0A1J4MIB0)
  UDP-alpha-D-glucose + 2 NAD(+) + H2O = UDP-alpha-D-glucuronate + 2 NADH + 3 H(+) [RHEA:23596]
